Glycosphingolipid biosynthesis - ganglio series - Pieris napi (green-veined white)
KEGG pathway pnap00604
Organism: Pieris napi (green-veined white) (Eukaryotes > Animals > Insects > Lepidoptera)
Genes are placed on KEGG's reference pathway by orthology. The organism may not use every step.
Class: Metabolism > Glycan biosynthesis and metabolism

Reactions:
- GM1 => GM2. GM1 + H2O <=> GM2 + D-Galactose (R06010, EC 3.2.1.23). Catalysed by beta-galactosidase: 125053050.
- GM2 => GM3. GM2 + H2O <=> GM3 + N-Acetyl-D-galactosamine (R06004, EC 3.2.1.52). Catalysed by hexosaminidase: 125052036, 125052043, Hexo1 (125052300), 125055157, Hexo2 (125056616).

Other genes on the map:
- 125048980: acetyl-coenzyme A transporter 1 [K03372; EC 2.3.1.-]
